Organism: Vagococcus humatus. Proteins placed by automatic annotation (unreviewed entries).

Member: ribonucleoside-diphosphate reductase (EC 1.17.4.1). Genes: C7P63_05980 (A0A3S0ADJ6), C7P63_05985 (A0A3S0GDG6)
  a 2'-deoxyribonucleoside 5'-diphosphate + [thioredoxin]-disulfide + H2O = a ribonucleoside 5'-diphosphate + [thioredoxin]-dithiol [RHEA:23252]

Pathway: DNA replication (genetic information processing) in Vagococcus humatus.
